One subsystem of EMBL GEMs Roseovarius nubinhibens ISM, a genome-scale metabolic model of Roseovarius nubinhibens ISM: 69 reactions and 4 genes.
The model file names no subsystems; reactions are grouped by the subsystem or pathway that their identifiers have in BiGG, VMH, KEGG or MetaCyc, so a group may be only a fragment of its pathway.

1. (R)-Propane-1,2-diol transport via diffusion (extracellular to periplasm)
   (R)-Propane-1,2-diol [extracellular space] <-> (R)-Propane-1,2-diol [periplasm]

2. 23cAMP transport via diffusion (extracellular to periplasm)
   2',3'-Cyclic AMP [extracellular space] <-> 2',3'-Cyclic AMP [periplasm]

3. 23cCMP transport via diffusion (extracellular to periplasm)
   2',3'-Cyclic CMP [extracellular space] <-> 2',3'-Cyclic CMP [periplasm]

4. 23cGMP transport via diffusion (extracellular to periplasm)
   2',3'-Cyclic GMP [extracellular space] <-> 2',3'-Cyclic GMP [periplasm]

5. 23cUMP transport via diffusion (extracellular to periplasm)
   2',3'-Cyclic UMP [extracellular space] <-> 2',3'-Cyclic UMP [periplasm]

6. LalaDgluMdap (tripeptide) transport via diffusion (extracellular to periplasm)
   L-alanine-D-glutamate-meso-2,6-diaminoheptanedioate [extracellular space] <-> L-alanine-D-glutamate-meso-2,6-diaminoheptanedioate [periplasm]

7. Acetate transport via diffusion (extracellular to periplasm)
   Acetate [extracellular space] <-> Acetate [periplasm]
   Genes: WP_009812181.1 or WP_009813209.1

8. Agmatine transport via diffusion (extracellular to periplasm)
   Agmatine [extracellular space] <-> Agmatine [periplasm]

9. D-alanyl-D-alanine (DalaDala) transport via diffusion (extracellular to periplasm)
   D-Alanyl-D-alanine [extracellular space] <-> D-Alanyl-D-alanine [periplasm]

10. GlcNAc-anhMurNAc transport via diffusion (extracellular to periplasm)
   N-Acetyl-D-glucosamine(anhydrous)N-Acetylmuramic acid [extracellular space] <-> N-Acetyl-D-glucosamine(anhydrous)N-Acetylmuramic acid [periplasm]

11. L-aspartate transport via diffusion (extracellular to periplasm)
   L-Aspartate [extracellular space] <-> L-Aspartate [periplasm]

12. Butanesulfonate transport via diffusion (extracellular to periplasm)
   Butanesulfonate [extracellular space] <-> Butanesulfonate [periplasm]
   Genes: WP_009812181.1 or WP_009813209.1

13. Butyrate transport via diffusion (extracellular to periplasm)
   Butyrate (n-C4:0) [extracellular space] <-> Butyrate (n-C4:0) [periplasm]
   Genes: WP_009812181.1 or WP_009813209.1

14. Calcium (Ca+2) transport via diffusion (extracellular to periplasm), EC 3.6.3.8
   Calcium [extracellular space] <-> Calcium [periplasm]
   Genes: WP_009812181.1 or WP_009813209.1

15. Cadmium (Cd+2) transport via diffusion (extracellular to periplasm)
   Cadmium [extracellular space] <-> Cadmium [periplasm]
   Genes: WP_009812181.1 or WP_009813209.1

16. L-Cysteinylglycine transport via diffusion (extracellular to periplasm)
   Cys-Gly [extracellular space] <-> Cys-Gly [periplasm]

17. Chloride (Cl-1) transport via diffusion (extracellular to periplasm)
   Chloride [extracellular space] <-> Chloride [periplasm]
   Genes: WP_009812181.1 or WP_009813209.1

18. CO2 transport via diffusion (extracellular to periplasm)
   CO2 [extracellular space] <-> CO2 [periplasm]
   Genes: WP_009812181.1 or WP_009813209.1

19. Cobalt (Co+2) transport via diffusion (extracellular to periplasm)
   Co2+ [extracellular space] <-> Co2+ [periplasm]
   Genes: WP_009812181.1 or WP_009813209.1

20. Copper (Cu+2) transport via diffusion (extracellular to periplasm)
   Cu2+ [extracellular space] <-> Cu2+ [periplasm]
   Genes: WP_009812181.1 or WP_009813209.1

21. Copper (Cu+1) transport via diffusion (extracellular to periplasm)
   Cu+ [extracellular space] <-> Cu+ [periplasm]
   Genes: WP_009812181.1 or WP_009813209.1

22. D-Alanine transport via diffusion (extracellular to periplasm)
   D-Alanine [extracellular space] <-> D-Alanine [periplasm]

23. Decanoate transport via diffusion (extracellular to periplasm)
   Decanoate (n-C10:0) [extracellular space] <-> Decanoate (n-C10:0) [periplasm]

24. Ethanol transport via diffusion (extracellular to periplasm)
   Ethanol [extracellular space] <-> Ethanol [periplasm]
   Genes: WP_009812181.1 or WP_009813209.1

25. Iron (II) transport via diffusion (extracellular to periplasm)
   Fe2+ [extracellular space] <-> Fe2+ [periplasm]
   Genes: WP_009812181.1 or WP_009813209.1

26. Iron (III) transport via diffusion (extracellular to periplasm)
   Fe3+ [extracellular space] <-> Fe3+ [periplasm]
   Genes: WP_009812181.1 or WP_009813209.1

27. Formate transport via diffusion (extracellular to periplasm)
   Formate [extracellular space] <-> Formate [periplasm]
   Genes: WP_009812181.1 or WP_009813209.1

28. Glycero-3-phosphocholine transport via diffusion (extracellular to periplasm)
   Sn-Glycero-3-phosphocholine [extracellular space] <-> Sn-Glycero-3-phosphocholine [periplasm]

29. Glycero-3-phospho-1-inositol transport via diffusion (extracellular to periplasm)
   Sn-Glycero-3-phospho-1-inositol [extracellular space] <-> Sn-Glycero-3-phospho-1-inositol [periplasm]

30. Glycerophosphserine transport via diffusion (extracellular to periplasm)
   Glycerophosphoserine [extracellular space] <-> Glycerophosphoserine [periplasm]

31. Glucose transport via diffusion (extracellular to periplasm)
   D-Glucose [extracellular space] <-> D-Glucose [periplasm]

32. D-glucuronat transport via diffusion (extracellular to periplasm)
   D-Glucuronate [extracellular space] <-> D-Glucuronate [periplasm]
   Genes: WP_009812181.1 or WP_009813209.1

33. Glycerol-2-phosphate transport via diffusion (extracellular to periplasm)
   Glycerol 2-phosphate [extracellular space] <-> Glycerol 2-phosphate [periplasm]

34. Glycerol transport via diffusion (extracellular to periplasm)
   Glycerol [extracellular space] <-> Glycerol [periplasm]
   Genes: WP_009812181.1 or WP_009813209.1

35. Glycine transport via diffusion (extracellular to periplasm)
   Glycine [extracellular space] <-> Glycine [periplasm]

36. Glutathione transport via diffusion (extracellular to periplasm)
   Reduced glutathione [extracellular space] <-> Reduced glutathione [periplasm]

37. H2O transport via diffusion (extracellular to periplasm)
   H2O [extracellular space] <-> H2O [periplasm]
   Genes: WP_009812181.1 or WP_009813209.1 or WP_040618272.1 or WP_083780922.1 (can also be spontaneous)

38. H2s transport via diffusion (extracellular to periplasm)
   Hydrogen sulfide [extracellular space] <-> Hydrogen sulfide [periplasm]

39. Hydrogen transport via diffusion (extracellular to periplasm)
   H2 [extracellular space] <-> H2 [periplasm]
   Genes: WP_009812181.1 or WP_009813209.1

40. L-histidine transport via diffusion (extracellular to periplasm)
   L-Histidine [extracellular space] <-> L-Histidine [periplasm]

41. Proton transport via diffusion (extracellular to periplasm)
   H+ [extracellular space] <-> H+ [periplasm]
   Genes: WP_009812181.1 or WP_009813209.1

42. L-isoleucine transport via diffusion (extracellular to periplasm)
   L-Isoleucine [extracellular space] <-> L-Isoleucine [periplasm]
   Genes: WP_009812181.1 or WP_009813209.1

43. Potassium transport via diffusion (extracellular to periplasm)
   Potassium [extracellular space] <-> Potassium [periplasm]
   Genes: WP_009812181.1 or WP_009813209.1

44. L-alanyl-D-glutamate transport via diffusion (extracellular to periplasm)
   L-alanine-D-glutamate [extracellular space] <-> L-alanine-D-glutamate [periplasm]

45. L-leucine transport via diffusion (extracellular to periplasm)
   L-Leucine [extracellular space] <-> L-Leucine [periplasm]
   Genes: WP_009812181.1 or WP_009813209.1

46. L-lysine transport via diffusion (extracellular to periplasm)
   L-Lysine [extracellular space] <-> L-Lysine [periplasm]
   Genes: WP_009812181.1 or WP_009813209.1

47. Methanol transport via diffusion (extracellular to periplasm)
   Methanol [extracellular space] <-> Methanol [periplasm]
   Genes: WP_009812181.1 or WP_009813209.1

48. L-methionine transport via diffusion (extracellular to periplasm)
   L-Methionine [extracellular space] <-> L-Methionine [periplasm]

49. Magnesium (Mg+2) transport via diffusion (extracellular to periplasm)
   Magnesium [extracellular space] <-> Magnesium [periplasm]
   Genes: WP_009812181.1 or WP_009813209.1

50. Manganese (Mn+2) transport via diffusion (extracellular to periplasm)
   Mn2+ [extracellular space] <-> Mn2+ [periplasm]
   Genes: WP_009812181.1 or WP_009813209.1

51. Molybdate transport via diffusion (extracellular to periplasm)
   Molybdate [extracellular space] <-> Molybdate [periplasm]
   Genes: WP_009812181.1 or WP_009813209.1

52. Sodium transport via diffusion (extracellular to periplasm)
   Sodium [extracellular space] <-> Sodium [periplasm]
   Genes: WP_009812181.1 or WP_009813209.1

53. Ammonia transport via diffusion (extracellular to periplasm)
   Ammonium [extracellular space] <-> Ammonium [periplasm]
   Genes: WP_009812181.1 or WP_009813209.1 (can also be spontaneous)

54. Nickel transport via diffusion (extracellular to periplasm)
   Nickel [extracellular space] <-> Nickel [periplasm]
   Genes: WP_009812181.1 or WP_009813209.1

55. Nitrite transport via diffusion (extracellular to periplasm)
   Nitrite [extracellular space] <-> Nitrite [periplasm]
   Genes: WP_009812181.1 or WP_009813209.1

56. Nitrate transport via diffusion (extracellular to periplasm)
   Nitrate [extracellular space] <-> Nitrate [periplasm]
   Genes: WP_009812181.1 or WP_009813209.1

57. Octanoate transport via diffusion (extracellular to periplasm)
   Octanoate (n-C8:0) [extracellular space] <-> Octanoate (n-C8:0) [periplasm]

58. Phosphate transport via diffusion (extracellular to periplasm)
   Phosphate [extracellular space] <-> Phosphate [periplasm]
   Genes: WP_009812181.1 or WP_009813209.1

59. Propionate transport via diffusion
   Propionate (n-C3:0) [extracellular space] <-> Propionate (n-C3:0) [periplasm]
   Genes: WP_009812181.1 or WP_009813209.1

60. L-Prolinylglycine transport via diffusion (extracellular to periplasm)
   L-Prolinylglycine [extracellular space] <-> L-Prolinylglycine [periplasm]

61. Pyruvate transport via diffusion (extracellular to periplasm)
   Pyruvate [extracellular space] <-> Pyruvate [periplasm]
   Genes: WP_009812181.1 or WP_009813209.1

62. Ribose transport via diffusion (extracellular to periplasm)
   D-Ribose [extracellular space] <-> D-Ribose [periplasm]

63. Sulfite transport via diffusion (extracellular to periplasm)
   Sulfite [extracellular space] <-> Sulfite [periplasm]
   Genes: WP_009812181.1 or WP_009813209.1

64. Sulfate transport via diffusion (extracellular to periplasm)
   Sulfate [extracellular space] <-> Sulfate [periplasm]
   Genes: WP_009812181.1 or WP_009813209.1

65. D-tartrate transport via diffusion (extracellular to periplasm)
   D-tartrate [extracellular space] <-> D-tartrate [periplasm]

66. Taurine transport via diffusion (extracellular to periplasm)
   Taurine [extracellular space] <-> Taurine [periplasm]
   Genes: WP_009812181.1 or WP_009813209.1

67. Thiosulfate transport via diffusion (extracellular to periplasm)
   Thiosulfate [extracellular space] <-> Thiosulfate [periplasm]
   Genes: WP_009812181.1 or WP_009813209.1

68. L-valine transport via diffusion (extracellular to periplasm)
   L-Valine [extracellular space] <-> L-Valine [periplasm]
   Genes: WP_009812181.1 or WP_009813209.1

69. Zinc (Zn+2) transport via diffusion (extracellular to periplasm)
   Zinc [extracellular space] <-> Zinc [periplasm]
   Genes: WP_009812181.1 or WP_009813209.1

Subsystem: Transport, Outer Membrane Porin